Ubiquinone biosynthesis in Stenotrophomonas maltophilia K279a

Class: Cofactor biosynthesis. Proteins placed by automatic annotation (unreviewed entries).

Member: 4-hydroxybenzoate polyprenyltransferase (EC 2.5.1.39). Genes: ubiA (Smlt4422, B2FLJ7)
  all-trans-octaprenyl diphosphate + 4-hydroxybenzoate = 4-hydroxy-3-(all-trans-octaprenyl)benzoate + diphosphate [RHEA:27782]
Member: 3-demethylubiquinol 3-O-methyltransferase (EC 2.1.1.64); 2-polyprenyl-6-hydroxyphenol methylase (EC 2.1.1.222). Genes: ubiG (Smlt3314, B2FMF4)
  a 3-demethylubiquinol + S-adenosyl-L-methionine = a ubiquinol + S-adenosyl-L-homocysteine + H(+) [RHEA:44380]
  a 3-(all-trans-polyprenyl)benzene-1,2-diol + S-adenosyl-L-methionine = a 2-methoxy-6-(all-trans-polyprenyl)phenol + S-adenosyl-L-homocysteine + H(+) [RHEA:31411]
Member: 3-demethoxyubiquinol 3-hydroxylase (EC 1.14.99.60). Genes: coq7 (Smlt4303, B2FJU5)
  a 5-methoxy-2-methyl-3-(all-trans-polyprenyl)benzene-1,4-diol + AH2 + O2 = a 3-demethylubiquinol + A + H2O [RHEA:50908]
Other members. Genes: Smlt1459 (B2FHK4), ubiJ (Smlt0212, B2FI32), ubiB (Smlt0213, B2FI33), ubiK (Smlt4371, B2FKR6), Smlt1739 (B2FL29), visB (Smlt0825, B2FPH2), ubiF (Smlt0826, B2FPH3)
